# Ccdc138
Organism: Mus musculus (translated from human by orthology)
Identifier: Q0VF22
Protein name: Coiled-coil domain-containing protein 138

Regulation collected from pathway and interaction resources:
1. Foxp3 (Forkhead box protein P3) regulates transcription of Ccdc138 [HTRIdb; PMID 20554955]